coumarins biosynthesis (engineered)

Organism: Zea mays Ky21
Source: MaizeGDB_E2P2_Ky21 E2P2 pathway table (computationally predicted pathway/genome database)

Identifier: PWY-7398
Pathway class: Coumarins Biosynthesis
Evidence in the reference record: experimental
References: PMID 23644174, 25927349

Summary (from the reference record of this pathway):
General Background Coumarins are a major group of plant natural products derived from the phenylpropanoid pathway. At least 1000 natural occurring coumarins, among them about 300 simple coumarins, have been found in many families of higher plants. Coumarins and their derivatives are used in many therapeutic applications including anti-bacterial agents, anti-inflammation, central nervous system stimulants, and anti-coagulants. Synthetic derivatives of 4-hydroxycoumarin such as warfarin, phenprocoumon, and acenocoumarol are among the most widely prescribed anticoagulant pharmaceuticals for the prevention and treatment of thrombosis and embolism. In addition, coumarins may have therapeutic roles in the treatment of cancers and AIDS [PMID 15579072, 17497014, 16570501, 18991629]. About This Pathway This pathway provides the de novo biosynthesis in Escherichia coli of the simple coumarins scopoletin, umbelliferone, and esculetin by connecting the coumarin formation reactions with the bacterial primary metabolism. In plants coumarins are derived from L-phenylalanine (see phenylpropanoid biosynthesis, initial reactions). In that pathway, 4-coumarate is formed from L-phenylalanine in two steps, catalyzed by EC 4.3.1.25, phenylalanine/tyrosine ammonia-lyase and EC 1.14.13.11, trans-cinnamate 4-monooxygenase, which is a cytochorme P-450 hydroxylase. Since the functional expression of plant P-450 enzymes is always difficult in bacterial systems due to their requirement for anchorage on endoplasmic reticulum and redox partners, this engineered pathway (described in [PMID 21320631]) starts with the enzyme EC 4.3.1.23, tyrosine ammonia-lyase, which converts L-tyrosine to 4-coumarate in a single step. The enzyme that was selected for this pathway is from the red yeast Rhodotorula glutinis, since it has a high activity with L-tyrosine [PMID 17204442]. The addition of the plant enzymes EC 6.2.1.12, 4-coumarate—CoA ligase and 4-coumaroyl 2'-hydroxylase enable the synthesis of umbelliferone [PMID 22168819]. The synthesis of scopoletin and esculetin involves a second challenge regarding the formation of the intermediate trans-caffeoyl-CoA. In plants, trans-caffeoyl-CoA is produced from 4-coumarate by two enzymes, one of which, EC 1.14.13.36, 5-O-(4-coumaroyl)-D-quinate 3′-monooxygenase, is another P-450 enzyme (see phenylpropanoid biosynthesis). To bypass that enzyme, this pathway utilizes the bacterial enzyme EC 1.14.14.9, 4-hydroxyphenylacetate 3-monooxygenase (encoded in Escherichia coli W by the hpaB gene) that can catalyze the hydroxylation of 4-coumarate to trans-caffeate [PMID 22475509], which is converted to trans-caffeoyl-CoA by the plant enzyme EC 6.2.1.12, 4-coumarate—CoA ligase. Once trans-caffeoyl-CoA is formed, esculetin can be produced by including the plant enzyme feruloyl-CoA 6'-hydroxylase [PMID 25927349], and scopoletin is produced by adding the plant enzyme EC 2.1.1.104, caffeoyl-CoA O-methyltransferase [PMID 18547395]. It should be notes that the final conversion in each case involves a trans-cis isomerization followed by a subsequent lactonization to close the side chain. The exact mechanism is unknown, and while no enzyme has been identified, the reaction is likely to proceed spontaneously.

Reaction steps:
1. L-tyrosine => 4-coumarate + ammonium (EC 4.3.1.23, 4.3.1.25; RXN-9697)
   no enzyme is linked to this step in the database
2. 4-coumarate + dioxygen + FADH2 => trans-caffeate + H2O + FAD + H+ (EC 1.14.14; RXN-14988)
   no enzyme is linked to this step in the database
3. L-tyrosine + dioxygen + FADH2 => L-dopa + H2O + FAD + H+ (EC 1.14.14; RXN-14990)
   no enzyme is linked to this step in the database
4. L-dopa => trans-caffeate + ammonium (EC 4.3.1.23, 4.3.1.25; RXN-14987)
   no enzyme is linked to this step in the database
5. trans-caffeate + coenzyme A + ATP => (E)-caffeoyl-CoA + AMP + diphosphate (EC 6.2.1.12; RXN-1126)
   enzyme: 4-coumarate--CoA ligase, encoded by Zm00031ab002700, Zm00031ab004620, Zm00031ab042440, Zm00031ab050870, Zm00031ab184900, Zm00031ab195210, Zm00031ab243290, Zm00031ab310360, Zm00031ab404810, Zm00031ab420000
   follows step 2
6. S-adenosyl-L-methionine + (E)-caffeoyl-CoA => H+ + feruloyl-CoA + S-adenosyl-L-homocysteine (EC 2.1.1.104; CAFFEOYL-COA-O-METHYLTRANSFERASE-RXN)
   enzyme: caffeoyl-CoA O-methyltransferase, encoded by Zm00031ab105760, Zm00031ab207260, Zm00031ab207270, Zm00031ab273920, Zm00031ab282470, Zm00031ab390210, Zm00031ab433510
7. feruloyl-CoA + 2-oxoglutarate + dioxygen => 6'-hydroxyferuloyl-CoA + succinate + CO2 (EC 1.14.11; RXN-12349)
   no enzyme is linked to this step in the database
8. 6'-hydroxyferuloyl-CoA => scopoletin + coenzyme A (RXN-12350; spontaneous)
9. (E)-caffeoyl-CoA + 2-oxoglutarate + dioxygen => 2,4,6-trihydroxycinnamoyl-CoA + succinate + CO2 (EC 1.14.11; RXN-16762)
   no enzyme is linked to this step in the database
   follows step 5
10. 2,4,6-trihydroxycinnamoyl-CoA => esculetin + coenzyme A (RXN-16763)
   no enzyme is linked to this step in the database
11. 4-coumarate + coenzyme A + ATP => (E)-4-coumaroyl-CoA + AMP + diphosphate (EC 6.2.1.12; 4-COUMARATE--COA-LIGASE-RXN)
   enzyme: 4-coumarate--CoA ligase, encoded by Zm00031ab002700, Zm00031ab004620, Zm00031ab042440, Zm00031ab050870, Zm00031ab184900, Zm00031ab195210, Zm00031ab243290, Zm00031ab310360, Zm00031ab404810, Zm00031ab420000
   follows step 1
12. (E)-4-coumaroyl-CoA + 2-oxoglutarate + dioxygen => 2,4-dihydroxycinnamoyl-CoA + succinate + CO2 (EC 1.14.11; RXN-12963)
   no enzyme is linked to this step in the database
13. 2,4-dihydroxycinnamoyl-CoA => umbelliferone + coenzyme A (RXN-12965; spontaneous)

Genes (17): Zm00031ab002700, Zm00031ab004620, Zm00031ab042440, Zm00031ab050870, Zm00031ab184900, Zm00031ab195210, Zm00031ab243290, Zm00031ab310360, Zm00031ab404810, Zm00031ab420000, Zm00031ab105760, Zm00031ab207260, Zm00031ab207270, Zm00031ab273920, Zm00031ab282470, Zm00031ab390210, Zm00031ab433510
